Organism: Lupinus albus
Source: MapMan bin assignment (PLAZA 5.0)

Genes assigned to this bin (2):
- Lalb_Chr02g0157531
- Lalb_Chr21g0308061

MapMan bin: Coenzyme metabolism > lipoic acid biosynthesis > lipoyltransferase
Identifier: 7.15.2
Parent bin: Coenzyme metabolism > lipoic acid biosynthesis
